EMBL GEMs Mycobacterium riyadhense DSM 45176: Glycolysis / Gluconeogenesis
Organism: Mycobacterium riyadhense DSM 45176
21 reactions and 31 genes.
The model file names no subsystems; reactions are grouped by the subsystem or pathway that their identifiers have in BiGG, VMH, KEGG or MetaCyc, so a group may be only a fragment of its pathway.

1. Alcohol dehydrogenase (ethanol, NADP), EC 1.1.1.1, 1.1.1.184, 1.1.1.2
   Ethanol + NADP+ <=> Acetaldehyde + H+ + NADPH  (cytosol)
   Genes: WP_085249387.1 or AADZ78_RS14020 [WP_085249421_1]

2. Enolase, EC 4.2.1.11
   D-Glycerate 2-phosphate <=> H2O + Phosphoenolpyruvate  (cytosol)
   Genes: eno [WP_085250944_1]

3. Pyruvate kinase, EC 2.7.1.40
   ADP + H+ + Phosphoenolpyruvate => ATP + Pyruvate  (cytosol)
   Genes: pyk [WP_085249480_1]

4. L-lactate dehydrogenase, EC 1.1.1.27
   L-Lactate + NAD+ <=> H+ + NADH + Pyruvate  (cytosol)
   Genes: mftD [WP_085249124_1]

5. Pyruvate dehydrogenase, EC 2.3.1.12
   CoA + NAD+ + Pyruvate => Acetyl-CoA + CO2 + NADH  (cytosol)
   Genes: (lpdA [WP_085248295_1] and aceE [WP_085250022_1] and sucB [WP_085253484_1]) or (aceE [WP_085250022_1] and AADZ78_RS23440 [WP_085250599_1] and sucB [WP_085253484_1])

6. Phosphoenolpyruvate synthase, EC 2.7.9.2
   ATP + H2O + Pyruvate => AMP + 2 H+ + Phosphoenolpyruvate + Phosphate  (cytosol)
   Genes: AADZ78_RS14750 [WP_085253522_1]

7. Fructose-bisphosphate aldolase, EC 4.1.2.13
   D-Fructose 1,6-bisphosphate <=> Dihydroxyacetone phosphate + Glyceraldehyde 3-phosphate  (cytosol)
   Genes: AADZ78_RS00730 [WP_085250360_1] or fbaA [WP_085251390_1]

8. Triose-phosphate isomerase, EC 5.3.1.1
   Dihydroxyacetone phosphate <=> Glyceraldehyde 3-phosphate  (cytosol)
   Genes: tpiA [WP_085252169_1]

9. Glyceraldehyde-3-phosphate dehydrogenase, EC 1.2.1.59
   Glyceraldehyde 3-phosphate + NAD+ + Phosphate <=> 3-Phospho-D-glyceroyl phosphate + H+ + NADH  (cytosol)
   Genes: gap [WP_085252167_1]

10. Phosphoglycerate kinase, EC 2.7.2.3
   3-Phospho-D-glycerate + ATP <=> 3-Phospho-D-glyceroyl phosphate + ADP  (cytosol)
   Genes: AADZ78_RS11035 [WP_085252168_1]

11. Fructose-bisphosphatase, EC 3.1.3.11
   D-Fructose 1,6-bisphosphate + H2O => D-Fructose 6-phosphate + Phosphate  (cytosol)
   Genes: hisN [WP_085249790_1] or WP_085253324.1

12. Glucose-6-phosphate isomerase, EC 5.3.1.9
   D-Glucose 6-phosphate <=> D-Fructose 6-phosphate  (cytosol)
   Genes: pgi [WP_085253086_1]

13. Glycine-cleavage complex, EC 1.8.1.4
   NAD+ + Dihydrolipolprotein => H+ + NADH + Lipoylprotein  (cytosol)
   Genes: WP_085249668.1 and WP_085251038.1

14. Hexokinase (D-glucose:ATP), EC 2.7.1.2
   ATP + D-Glucose => ADP + D-Glucose 6-phosphate + H+  (cytosol)
   Genes: AADZ78_RS04710 [WP_085249151_1]

15. PEPCK re, EC 4.1.1.32
   GTP + Oxaloacetate => CO2 + GDP + Phosphoenolpyruvate  (cytosol)
   Genes: AADZ78_RS01820 [WP_085248926_1]

16. Phosphoglycerate mutase, EC 5.4.2.12
   D-Glycerate 2-phosphate <=> 3-Phospho-D-glycerate  (cytosol)
   Genes: AADZ78_RS03695 [WP_085248333_1] or AADZ78_RS16790 [WP_085250037_1] or AADZ78_RS16215 [WP_085251675_1] or AADZ78_RS17305 [WP_085253445_1]

17. 1,4-alpha-glucan branching enzyme (glycogen -> bglycogen), EC 2.4.1.18
   Glycogen => Branching glycogen  (cytosol)
   Genes: glgB [WP_085251739_1]

18. Glycogen debranching enzyme (bglycogen -> glycogen), EC 2.4.1.18
   Branching glycogen => Glycogen  (cytosol)
   Genes: glgX [WP_085251918_1]

19. Glycogen phosphorylase
   Glycogen + Phosphate => D-Glucose 1-phosphate  (cytosol)
   Genes: AADZ78_RS19345 [WP_085251737_1] or glgB [WP_085251739_1]

20. Glucose-1-phosphate adenylyltransferase, EC 2.7.7.27
   ATP + D-Glucose 1-phosphate + H+ => ADPglucose + Diphosphate  (cytosol)
   Genes: glgC [WP_085253154_1]

21. Glycogen synthase (ADPGlc), EC 2.4.1.21
   ADPglucose => ADP + Glycogen + H+  (cytosol)
   Genes: pimB [WP_085250768_1]

Genes: WP_085249387.1, AADZ78_RS14020, eno, AADZ78_RS00730, fbaA, hisN, WP_085253324.1, gap, WP_085249668.1, WP_085251038.1, glgB, AADZ78_RS19345, pimB, glgX, glgC, AADZ78_RS04710, mftD, lpdA, aceE, sucB, AADZ78_RS23440, AADZ78_RS01820, pgi, AADZ78_RS11035, AADZ78_RS03695, AADZ78_RS16790, AADZ78_RS16215, AADZ78_RS17305, AADZ78_RS14750, pyk, tpiA